MapMan bin: Phytohormone action > signalling peptides > NCRP (non-cysteine-rich-peptide) category > PNP-peptide activity > PNP precursor polypeptide
Species: Erigeron canadensis
Database: MapMan bin assignment (PLAZA 5.0)
Identifier: 11.10.1.12.1
Parent bin: Phytohormone action > signalling peptides > NCRP (non-cysteine-rich-peptide) category > PNP-peptide activity

Genes assigned to this bin (9):
- ECA232G1641
- ECA236G0904
- ECA236G3135
- ECA236G4138
- ECA240G1338
- ECA240G3560
- ECA240G3980
- ECA246G3317
- ECA248G2772
